L-lysine biosynthesis via DAP pathway in Ruegeria pomeroyi DSS-3

Class: Amino-acid biosynthesis. Proteins placed by automatic annotation (unreviewed entries).

Sub-pathway: (S)-tetrahydrodipicolinate from L-aspartate
Step 1 of 4: aspartate kinase (EC 2.7.2.4). Genes: SPO3035 (Q5LP17)
  L-aspartate + ATP = 4-phospho-L-aspartate + ADP [RHEA:23776]
Step 2 of 4: aspartate-semialdehyde dehydrogenase (EC 1.2.1.11). Genes: asd (SPO3712, Q5LM52)
  L-aspartate 4-semialdehyde + phosphate + NADP(+) = 4-phospho-L-aspartate + NADPH + H(+) [RHEA:24284]

Sub-pathway: DL-2,6-diaminopimelate from LL-2,6-diaminopimelate
Step 1 of 1: diaminopimelate epimerase (EC 5.1.1.7). Genes: dapF (SPO0278, Q5LX66)
  (2S,6S)-2,6-diaminopimelate = meso-2,6-diaminopimelate [RHEA:15393]

Sub-pathway: L-lysine from DL-2,6-diaminopimelate
Step 1 of 1: diaminopimelate decarboxylase (EC 4.1.1.20). Genes: lysA (SPO0334, Q5LXB8)
  meso-2,6-diaminopimelate + H(+) = L-lysine + CO2 [RHEA:15101]
